Sec pathway in Pollutimonas thiosulfatoxidans YE3

Genome GCF_004022565.1 (Betaproteobacteria); 8 of 9 orthologous groups present.

- SecA, Preprotein translocase subunit SecA (COG0653): CKA81_RS09655 (WP_128355072.1, 914 aa)
- SecB, Preprotein translocase subunit SecB (COG1952): CKA81_RS15820 (WP_128356159.1, 174 aa)
- SecE, Preprotein translocase subunit SecE (COG0690): CKA81_RS14455 (WP_128355917.1, 126 aa)
- SecG, Protein translocase subunit SecG (COG1314): CKA81_RS01890 (WP_128353784.1, 160 aa)
- SecY, Preprotein translocase subunit SecY (COG0201): CKA81_RS14675 (WP_128355957.1, 441 aa)
- Srp, Signal recognition particle GTPase Srp/Ffh (COG0541): CKA81_RS00330 (WP_128353511.1, 471 aa)
- FtsY, Signal recognition particle GTPase FtsY (COG0552): CKA81_RS10210 (WP_128355167.1, 385 aa)
- YidC, Membrane protein insertase Oxa1/YidC/SpoIIIJ (COG0706): CKA81_RS14365 (WP_128355906.1, 563 aa)
Not found in this genome: Oxa1 (COG1422)
